Organism: Rubellimicrobium mesophilum DSM 19309. Proteins placed by automatic annotation (unreviewed entries).

Member: anhydro-N-acetylmuramic acid kinase (EC 2.7.1.170). Genes: anmK (Rumeso_01709, A0A017HQU1)
  1,6-anhydro-N-acetyl-beta-muramate + ATP + H2O = N-acetyl-D-muramate 6-phosphate + ADP + H(+) [RHEA:24952]

Pathway: 1,6-anhydro-N-acetylmuramate degradation (amino-sugar metabolism) in Rubellimicrobium mesophilum DSM 19309.
